Pathway: Mannose type O-glycan biosynthesis - Euwallacea similis
KEGG pathway esim00515
Organism: Euwallacea similis (Eukaryotes > Animals > Insects > Coleoptera)
Genes are placed on KEGG's reference pathway by orthology. The organism may not use every step.
Class: Metabolism > Glycan biosynthesis and metabolism

## Reactions
  Dolichyl phosphate D-mannose + [Protein]-L-serine => (Man)1 (Ser/Thr)1. Dolichyl phosphate D-mannose + [Protein]-L-serine <=> Dolichyl phosphate + G13027 (R07620, EC 2.4.1.109). Catalysed by dolichyl-phosphate-mannose-protein mannosyltransferase: twisted (136410695), rt (136416322).
  (GalNAc)1 (GlcNAc)1 (Man)1 (Rib-ol)2 (Xyl)1 (P)3 (Ser/Thr)1 => (GalNAc)1 (GlcA)1 (GlcNAc)1 (Man)1 (Rib-ol)2 (Xyl)1 (P)3 (Ser/Thr)1. G13095 + UDP-D-glucuronate <=> G13096 + UDP (R12296, EC 2.4.1.-). Catalysed by beta-1,4-glucuronyltransferase 1: 136418520, 136419181.
  (GalNAc)1 (GlcA)1 (GlcNAc)1 (Man)1 (Rib-ol)2 (Xyl)1 (P)3 (Ser/Thr)1 => (GalNAc)1 (GlcA)1 (GlcNAc)1 (Man)1 (Rib-ol)2 (Xyl)2 (P)3 (Ser/Thr)1. G13096 + UDP-D-xylose <=> G13097 + UDP (R12297, EC 2.4.2.-). Catalysed by glycosyltransferase-like protein LARGE: 136413029.
  (GalNAc)1 (GlcA)1 (GlcNAc)1 (Man)1 (Rib-ol)2 (Xyl)2 (P)3 (Ser/Thr)1 => (GalNAc)1 (GlcA)2 (GlcNAc)1 (Man)1 (Rib-ol)2 (Xyl)2 (P)3 (Ser/Thr)1. G13097 + UDP-D-glucuronate <=> G13098 + UDP (R12298, EC 2.4.1.-). Catalysed by glycosyltransferase-like protein LARGE: 136413029.
